Selenocompound metabolism - Billgrantia diversa
KEGG pathway hamc00450
Organism: Billgrantia diversa (Prokaryotes > Bacteria > other Gammaproteobacteria > Billgrantia)
The steps and any description are KEGG's general ones. This genome's genes are matched to them by orthology.
Class: Metabolism > Metabolism of other amino acids

Reactions:
L-Selenocysteine => L-Alanine + Hydrogen selenide. L-Selenocysteine + Reduced acceptor <=> Hydrogen selenide + L-Alanine + Acceptor (R03599, EC 4.4.1.16). Catalysed by cysteine desulfurase / selenocysteine lyase: HNO52_14060.
Hydrogen selenide => Selenophosphoric acid. ATP + Hydrogen selenide + H2O <=> AMP + Selenophosphoric acid + Orthophosphate (R03595, EC 2.7.9.3). Catalysed by selenide, water dikinase: selD (HNO52_19405).
L-Seryl-tRNA(Sec) + Selenophosphoric acid => L-Selenocysteinyl-tRNA(Sec). L-Seryl-tRNA(Sec) + Selenophosphoric acid <=> L-Selenocysteinyl-tRNA(Sec) + Orthophosphate (R08219, EC 2.9.1.1). Catalysed by L-seryl-tRNA(Ser) seleniumtransferase: HNO52_20175.
Selenate => Adenylyl selenate. ATP + Selenate <=> Diphosphate + Adenylyl selenate (R04929, EC 2.7.7.4). Catalysed by bifunctional enzyme CysN/CysC: cysN (HNO52_02120); sulfate adenylyltransferase subunit 1: cysN (HNO52_14845); sulfate adenylyltransferase subunit 2: cysD (HNO52_02115), cysD (HNO52_14850).
L-Selenocystathionine => Selenohomocysteine. L-Selenocystathionine + H2O <=> Selenohomocysteine + Ammonia + Pyruvate (R04941, EC 4.4.1.13). Catalysed by cysteine-S-conjugate beta-lyase: HNO52_01890.
Selenohomocysteine => L-Selenomethionine. Selenohomocysteine + 5-Methyltetrahydropteroyltri-L-glutamate <=> L-Selenomethionine + Tetrahydropteroyltri-L-glutamate (R09365, EC 2.1.1.13, 2.1.1.14). Catalysed by 5-methyltetrahydrofolate--homocysteine methyltransferase: metH (HNO52_10320); 5-methyltetrahydropteroyltriglutamate--homocysteine methyltransferase: metE (HNO52_17810).
L-Selenomethionine => Selenomethionyl-tRNA(Met). ATP + L-Selenomethionine + tRNA(Met) <=> AMP + Diphosphate + Selenomethionyl-tRNA(Met) (R04773, EC 6.1.1.10). Catalysed by methionyl-tRNA synthetase: metG (HNO52_11925).
Selenite => Hydrogen selenide. Hydrogen selenide + 3 NADP+ + 3 H2O <=> Selenite + 3 NADPH + 5 H+ (R03596, EC 1.8.1.9). Catalysed by thioredoxin reductase (NADPH): trxB (HNO52_02525).
Methylselenic acid => Methaneselenol. 2 NADPH + 2 H+ + Methylselenic acid <=> 2 NADP+ + 2 H2O + Methaneselenol (R09372, EC 1.8.1.9). Catalysed by thioredoxin reductase (NADPH): trxB.
